Pathway: Biosynthesis of various plant secondary metabolites - Streptomyces sp. NL15-2K
KEGG pathway kbu00999
Organism: Streptomyces sp. NL15-2K (Prokaryotes > Bacteria > Actinomycetota > Streptomyces)
The steps and any description are KEGG's general ones. This genome's genes are matched to them by orthology.
Class: Metabolism > Biosynthesis of other secondary metabolites

Reactions
- L-Methionine => S-Adenosyl-L-methionine. Orthophosphate + Diphosphate + S-Adenosyl-L-methionine <=> ATP + L-Methionine + H2O (R00177, EC 2.5.1.6). Catalysed by S-adenosylmethionine synthetase: metK (Q4V64_09055).
- cis-beta-D-Glucosyl-2-hydroxycinnamate => cis-2-Hydroxycinnamate. cis-beta-D-Glucosyl-2-hydroxycinnamate + H2O <=> cis-2-Hydroxycinnamate + D-Glucose (R04998, EC 3.2.1.21). Catalysed by beta-glucosidase: Q4V64_15150, Q4V64_35740, Q4V64_37370, Q4V64_38075, Q4V64_40100, Q4V64_01145, Q4V64_02025, Q4V64_02090, Q4V64_02105; beta-glucosidase: Q4V64_14760, Q4V64_16305, Q4V64_18545, Q4V64_53375, Q4V64_02030.
